Protein modification > methylation > protein-S-isoprenylcysteine O-carboxy-methyltransferase
Physcomitrium patens, MapMan bin assignment (PLAZA 5.0)

Identifier: 18.10.4
Parent bin: Protein modification > methylation

Genes assigned to this bin (1):
- LOC112280103 (putative protein-S-isoprenylcysteine O-methyltransferase)
